Pathway: RNA polymerase - Streptomyces kanamyceticus
KEGG pathway ska03020
Organism: Streptomyces kanamyceticus (Prokaryotes > Bacteria > Actinomycetota > Streptomyces)
Genes are placed on KEGG's reference pathway by orthology. The organism may not use every step.
Class: Genetic Information Processing > Transcription

## Genes
  rpoB (CP970_17425): DNA-directed RNA polymerase subunit beta [K03043; EC 2.7.7.6]
  CP970_17420: DNA-directed RNA polymerase subunit beta' [K03046; EC 2.7.7.6]
  CP970_17210: DNA-directed RNA polymerase subunit alpha [K03040; EC 2.7.7.6]
  CP970_36475: DNA-directed RNA polymerase subunit omega [K03060; EC 2.7.7.6]
